Organism: Blastococcus aggregatus. Proteins placed by automatic annotation (unreviewed entries).

Member: D-glycero-beta-D-manno-heptose 1-phosphate adenylyltransferase (EC 2.7.7.70). Genes: SAMN05660748_0953 (A0A285V170)
  D-glycero-beta-D-manno-heptose 1-phosphate + ATP + H(+) = ADP-D-glycero-beta-D-manno-heptose + diphosphate [RHEA:27465]

Pathway: LPS core biosynthesis (bacterial outer membrane biogenesis) in Blastococcus aggregatus.
